A KEGG organism pathway
Organism: Parasphingorhabdus halotolerans (Prokaryotes > Bacteria > Alphaproteobacteria > Parasphingorhabdus)
Genes are placed on KEGG's reference pathway by orthology. The organism may not use every step.

## Reactions
- L-Glutamate => L-Glutamyl 5-phosphate. ATP + L-Glutamate <=> ADP + L-Glutamyl 5-phosphate (R00239, EC 2.7.2.11). Catalysed by glutamate 5-kinase: HF685_08380.
- L-Glutamyl 5-phosphate => L-Glutamate 5-semialdehyde. L-Glutamate 5-semialdehyde + Orthophosphate + NADP+ <=> L-Glutamyl 5-phosphate + NADPH + H+ (R03313, EC 1.2.1.41). Catalysed by glutamate-5-semialdehyde dehydrogenase: HF685_11525.

Name of this pathway: Carbapenem biosynthesis - Parasphingorhabdus halotolerans
KEGG pathway phao00332
Class: Metabolism > Biosynthesis of other secondary metabolites
